L-leucine degradation in Dufourea novaeangliae

Class: Amino-acid degradation. Proteins placed by automatic annotation (unreviewed entries).

Sub-pathway: (S)-3-hydroxy-3-methylglutaryl-CoA from 3-isovaleryl-CoA
Step 1 of 3: isovaleryl-CoA dehydrogenase (EC 1.3.8.4); short-chain acyl-CoA dehydrogenase (EC 1.3.8.1). Genes: WN55_08694 (A0A154P1H5)
  3-methylbutanoyl-CoA + oxidized [electron-transfer flavoprotein] + H(+) = 3-methylbut-2-enoyl-CoA + reduced [electron-transfer flavoprotein] [RHEA:12276]
  pentanoyl-CoA + oxidized [electron-transfer flavoprotein] + H(+) = (2E)-pentenoyl-CoA + reduced [electron-transfer flavoprotein] [RHEA:43456]
  butanoyl-CoA + oxidized [electron-transfer flavoprotein] + H(+) = (2E)-butenoyl-CoA + reduced [electron-transfer flavoprotein] [RHEA:24004]
  hexanoyl-CoA + oxidized [electron-transfer flavoprotein] + H(+) = (2E)-hexenoyl-CoA + reduced [electron-transfer flavoprotein] [RHEA:43464]
Step 2 of 3: methylcrotonoyl-CoA carboxylase (EC 6.4.1.4). Genes: WN55_11205 (A0A154P9W0)
  3-methylbut-2-enoyl-CoA + hydrogencarbonate + ATP = 3-methyl-(2E)-glutaconyl-CoA + ADP + phosphate + H(+) [RHEA:13589]
